Carbohydrate-active enzymes of one genome, by CAZy family (locus or protein name [GenBank protein]).
Glycoside Hydrolases (GH) in 46 proteins; GlycosylTransferases (GT) in 52 proteins; Carbohydrate Esterases (CE) in 5 proteins; Carbohydrate-Binding Modules (CBM) in 4 proteins

GH1 (1): CSW53_11175 [AUM17035.1]
GH3 (1): CSW53_19045 [AUM18437.1]
GH13 (4): CSW53_07460 (TreS) (fragment) [AUM16377.1]; CSW53_03405 [AUM15663.1]; CSW53_11300 (TreY) [AUM17057.1]; CSW53_03850 [AUM15740.1]
GH15 (4): CSW53_12375 [AUM19867.1]; CSW53_09915 (OtsB) (fragment) [AUM16827.1]; CSW53_01300 [AUM15289.1]; CSW53_21850 [AUM18945.1]
GH23 (1): CSW53_26800 [AUM20190.1]
GH25 (2): CSW53_12990 [AUM17349.1]; CSW53_17805 [AUM19940.1]
GH26 (1): CSW53_01565 [AUM19698.1]
GH43 (1): CSW53_25795 [AUM19636.1]
GH57 (1): CSW53_12700 [AUM17301.1]
GH63 (1): CSW53_22590 [AUM19080.1]
GH65 (4): CSW53_03535 (OtsB) [AUM15686.1]; CSW53_25690 [AUM19616.1]; CSW53_09855 (OtsB) [AUM16815.1]; CSW53_23965 [AUM19317.1]
GH76 (1): CSW53_16955 [AUM18067.1]
GH77 (1): CSW53_04385 (MalQ) [AUM15834.1]
GH140 (3): CSW53_09820 [AUM16809.1]; CSW53_23420 [AUM19228.1]; CSW53_23370 [AUM19220.1]
GH178 (1): CSW53_07715 [AUM16423.1]
GH183 (4): CSW53_20880 [AUM18769.1]; CSW53_22725 [AUM19104.1]; CSW53_25595 [AUM19598.1]; CSW53_18980 [AUM18426.1]
GH184 (1): CSW53_17840 [AUM18222.1]
GHnc (10): CSW53_05895 [AUM16099.1]; CSW53_15805 [AUM17858.1]; CSW53_13345 [AUM17414.1]; CSW53_07335 [AUM16353.1]; CSW53_06345 [AUM16176.1]; CSW53_06005 [AUM19766.1]; CSW53_25305 [AUM19547.1]; CSW53_17475 [AUM18158.1]; CSW53_05140 [AUM15959.1]; CSW53_05370 [AUM16003.1]
GT1 (1): CSW53_02305 [AUM15467.1]
GT2 (15): CSW53_00360 [AUM15115.1]; CSW53_01575 [AUM15337.1]; CSW53_24895 [AUM19483.1]; CSW53_17380 [AUM18143.1]; CSW53_06085 [AUM16132.1]; CSW53_17300 [AUM18132.1]; CSW53_24730 [AUM19451.1]; CSW53_11600 [AUM17107.1]; CSW53_14895 (MftF) [AUM17689.1]; CSW53_07450 [AUM16375.1]; CSW53_24910 [AUM19486.1]; CSW53_24885 [AUM19481.1]; CSW53_24880 [AUM19480.1]; CSW53_13740 [AUM17484.1]; CSW53_17295 [AUM18131.1]
GT4 (14): CSW53_19700 [AUM18559.1]; CSW53_05180 [AUM15967.1]; CSW53_07725 [AUM16425.1]; CSW53_06095 [AUM16134.1]; CSW53_06090 [AUM16133.1]; CSW53_15435 [AUM17790.1]; CSW53_16780 [AUM18035.1]; CSW53_19090 [AUM18445.1]; CSW53_06125 [AUM19768.1]; CSW53_15815 (MshA) [AUM17860.1]; CSW53_01775 [AUM15375.1]; CSW53_12705 [AUM17302.1]; CSW53_24690 [AUM19443.1]; CSW53_11680 [AUM17120.1]
GT20 (2): CSW53_09355 [AUM16721.1]; CSW53_11015 [AUM17006.1]
GT26 (1): CSW53_17305 [AUM18133.1]
GT28 (1): CSW53_11520 (MurG) [AUM17094.1]
GT35 (1): CSW53_03845 [AUM15739.1]
GT39 (1): CSW53_06415 [AUM16188.1]
GT51 (4): CSW53_22235 [AUM19012.1]; CSW53_25840 [AUM19644.1]; CSW53_22290 [AUM19023.1]; CSW53_18510 [AUM18341.1]
GT53 (2): CSW53_24805 [AUM19466.1]; CSW53_24810 [AUM19467.1]
GT81 (1): CSW53_05205 [AUM15972.1]
GT83 (1): CSW53_24900 [AUM19484.1]
GT85 (1): CSW53_24835 [AUM19472.1]
GT87 (2): CSW53_20895 [AUM18772.1]; CSW53_05350 (fragment) [AUM15999.1]
GT89 (1): CSW53_24745 [AUM19454.1]
GT119 (4): CSW53_11525 (FtsW) [AUM17095.1]; CSW53_26415 (FtsW) [AUM20119.1]; CSW53_23060 [AUM19164.1]; CSW53_04295 [AUM15817.1]
CE1 (3): CSW53_24755 [AUM19456.1]; CSW53_07530 [AUM16390.1]; CSW53_24750 [AUM19455.1]
CE14 (2): CSW53_05880 (McA) [AUM16096.1]; CSW53_05320 (MshB) [AUM19759.1]
CBM48+GH13 (4): CSW53_12760 (GlgX) [AUM19874.1]; CSW53_11385 (TreZ) [AUM17071.1]; CSW53_11295 (GlgX) [AUM17056.1]; CSW53_03855 [AUM15741.1]

This is Rhodococcus ruber YYL.